MapMan bin: Protein homeostasis > ubiquitin-proteasome system > ubiquitin-fold protein conjugation > UFM conjugation
Species: Beta vulgaris subsp. vulgaris
Database: MapMan bin assignment (MapMan store resource 534)
Identifier: 19.2.2.6
Parent bin: Protein homeostasis > ubiquitin-proteasome system > ubiquitin-fold protein conjugation
Child terms with annotated genes: Protein homeostasis > ubiquitin-proteasome system > ubiquitin-fold protein conjugation > UFM conjugation > ubiquitin-fold protein (UFM) (1); Protein homeostasis > ubiquitin-proteasome system > ubiquitin-fold protein conjugation > UFM conjugation > UFM-activating E1 protein (1); Protein homeostasis > ubiquitin-proteasome system > ubiquitin-fold protein conjugation > UFM conjugation > UFM-conjugation E2 protein (1); Protein homeostasis > ubiquitin-proteasome system > ubiquitin-fold protein conjugation > UFM conjugation > UFM-ligase E3 protein (1); Protein homeostasis > ubiquitin-proteasome system > ubiquitin-fold protein conjugation > UFM conjugation > substrate adaptor protein (DDRGK1) (1)

Protein homeostasis > ubiquitin-proteasome system > ubiquitin-fold protein conjugation > UFM conjugation > ubiquitin-fold protein (UFM) (1):
bv1_000220_aysj

Protein homeostasis > ubiquitin-proteasome system > ubiquitin-fold protein conjugation > UFM conjugation > UFM-activating E1 protein (1):
bv5_124390_ommh

Protein homeostasis > ubiquitin-proteasome system > ubiquitin-fold protein conjugation > UFM conjugation > UFM-conjugation E2 protein (1):
- bv1_015980_zfmf

Protein homeostasis > ubiquitin-proteasome system > ubiquitin-fold protein conjugation > UFM conjugation > UFM-ligase E3 protein (1):
- bv7_174780_pzxd

Protein homeostasis > ubiquitin-proteasome system > ubiquitin-fold protein conjugation > UFM conjugation > substrate adaptor protein (DDRGK1) (1):
bv4_091900_oqna
